Ribosome 50S subunit in Eubacterium hominis NSJ-61

Genome GCA_014337235.1 (Erysipelotrichia); 29 of 33 orthologous groups present.

- RplA, Ribosomal protein L1 (COG0081): H9Q80_08545 (QNM13972.1, 229 aa)
- RplB, Ribosomal protein L2 (COG0090): H9Q80_08655 (QNM13990.1, 277 aa)
- RplC, Ribosomal protein L3 (COG0087): H9Q80_08640 (QNM13987.1, 228 aa)
- RplD, Ribosomal protein L4 (COG0088): H9Q80_08645 (QNM13988.1, 209 aa)
- RplE, Ribosomal protein L5 (COG0094): H9Q80_08700 (QNM13999.1, 179 aa)
- RplF, Ribosomal protein L6P/L9E (COG0097): H9Q80_08715 (QNM14001.1, 181 aa)
- RplI, Ribosomal protein L9 (COG0359): H9Q80_01365 (QNM12634.1, 148 aa)
- RplJ, Ribosomal protein L10 (COG0244): H9Q80_08550 (QNM13973.1, 180 aa)
- RplK, Ribosomal protein L11 (COG0080): H9Q80_08540 (QNM13971.1, 139 aa)
- RplL, Ribosomal protein L7/L12 (COG0222): H9Q80_08555 (QNM13974.1, 123 aa)
- RplM, Ribosomal protein L13 (COG0102): H9Q80_08855 (QNM14028.1, 145 aa)
- RplN, Ribosomal protein L14 (COG0093): H9Q80_08690 (QNM13997.1, 122 aa)
- RplO, Ribosomal protein L15 (COG0200): H9Q80_03705 (QNM13072.1, 146 aa), H9Q80_08730 (QNM14004.1, 146 aa)
- RplP, Ribosomal protein L16/L10AE (COG0197): H9Q80_08675 (QNM13994.1, 138 aa)
- RplQ, Ribosomal protein L17 (COG0203): H9Q80_03660 (QNM13063.1, 120 aa), H9Q80_08775 (QNM14013.1, 121 aa)
- RplR, Ribosomal protein L18 (COG0256): H9Q80_03715 (QNM13074.1, 118 aa), H9Q80_08720 (QNM14002.1, 118 aa)
- RplS, Ribosomal protein L19 (COG0335): H9Q80_15875 (QNM11708.1, 115 aa)
- RplU, Ribosomal protein L21 (COG0261): H9Q80_16540 (QNM11831.1, 103 aa)
- RplV, Ribosomal protein L22 (COG0091): H9Q80_08665 (QNM13992.1, 111 aa)
- RplW, Ribosomal protein L23 (COG0089): H9Q80_08650 (QNM13989.1, 100 aa)
- RplX, Ribosomal protein L24 (COG0198): H9Q80_08695 (QNM13998.1, 107 aa)
- RpmA, Ribosomal protein L27 (COG0211): H9Q80_16550 (QNM11833.1, 94 aa)
- RpmB, Ribosomal protein L28 (COG0227): H9Q80_12165 (QNM11022.1, 63 aa)
- RpmC, Ribosomal protein L29 (COG0255): H9Q80_08680 (QNM13995.1, 66 aa)
- RpmE, Ribosomal protein L31 (COG0254): H9Q80_01835 (QNM12719.1, 67 aa)
- RpmF, Ribosomal protein L32 (COG0333): H9Q80_16730 (QNM11869.1, 56 aa)
- RpmG, Ribosomal protein L33 (COG0267): H9Q80_17315 (QNM11978.1, 49 aa), H9Q80_19335 (QNM12359.1, 49 aa)
- RpmH, Ribosomal protein L34 (COG0230): H9Q80_06335 (QNM13562.1, 44 aa)
- RpmJ, Ribosomal protein L36 (COG0257): H9Q80_03680 (QNM13067.1, 37 aa), H9Q80_08755 (QNM14009.1, 38 aa)
Not found in this genome: RplT (COG0292), RplY (COG1825), RpmD (COG1841), RpmI (COG0291)
